Degradation of flavonoids - Chroococcidiopsis thermalis
KEGG pathway cthe00946
Organism: Chroococcidiopsis thermalis (Prokaryotes > Bacteria > Cyanobacteriota > Chroococcidiopsis)
Projected from a reference pathway through KEGG orthologs, so not all of it need apply to this organism.
Class: Metabolism > Biosynthesis of other secondary metabolites

Flavonoids are polyphenolic compounds with the C6-C3-C6 skeleton structure. Natural flavonoids, including their O-glycoside and C-glycoside forms, are synthesized as plant secondary metabolites and thus ubiquitously found in foods of plant origin. Because of the potential health benefits of dietary flavonoids, there has been much interest in characterizing the involvement of gut microbiome and identifying key metabolites and their interactions. For example, equol metabolized from soy products is known to have estrogenic activity.

Reactions:
Daidzin => Daidzein. Daidzin + H2O <=> Daidzein + beta-D-Glucose (R13051, EC 3.2.1.21). Catalysed by beta-glucosidase: Chro_3345.
Genistin => Genistein. Genistin + H2O <=> Genistein + beta-D-Glucose (R13052, EC 3.2.1.21). Catalysed by beta-glucosidase: Chro_3345.
Isoquercitrin => Quercetin. Isoquercitrin + H2O <=> Quercetin + beta-D-Glucose (R13065, EC 3.2.1.21). Catalysed by beta-glucosidase: Chro_3345.
Naringenin 7-O-beta-D-glucoside => Naringenin. Naringenin 7-O-beta-D-glucoside + H2O <=> Naringenin + beta-D-Glucose (R13081, EC 3.2.1.21). Catalysed by beta-glucosidase: Chro_3345.
